Pathway: Terpenoid backbone biosynthesis - Choristoneura fumiferana (eastern spruce budworm)
KEGG pathway cfum00900
Organism: Choristoneura fumiferana (eastern spruce budworm) (Eukaryotes > Animals > Insects > Lepidoptera)
Projected from a reference pathway through KEGG orthologs, so not all of it need apply to this organism.
Only part of this genome's gene assignments is listed here.
Class: Metabolism > Metabolism of terpenoids and polyketides

Terpenoids, also known as isoprenoids, are a large class of natural products consisting of isoprene (C5) units. There are two biosynthetic pathways, the mevalonate pathway and the non-mevalonate pathway or the MEP/DOXP pathway, for the terpenoid building blocks: isopentenyl diphosphate (IPP) and dimethylallyl diphosphate (DMAPP). The action of prenyltransferases then generates higher-order building blocks: geranyl diphosphate (GPP), farsenyl diphosphate (FPP), and geranylgeranyl diphosphate (GGPP), which are the precursors of monoterpenoids (C10), sesquiterpenoids (C15), and diterpenoids (C20), respectively. Condensation of these building blocks gives rise to the precursors of sterols (C30) and carotenoids (C40). The MEP/DOXP pathway is absent in higher animals and fungi, but in green plants the MEP/DOXP and mevalonate pathways co-exist in separate cellular compartments. The MEP/DOXP pathway, operating in the plastids, is responsible for the formation of essential oil monoterpenes and linalyl acetate, some sesquiterpenes, diterpenes, and carotenoids and phytol. The mevalonate pathway, operating in the cytosol, gives rise to triterpenes, sterols, and most sesquiterpenes.

## C5 isoprenoid biosynthesis, mevalonate pathway (module M00095, complete in this genome)
Step 1: Acetyl-CoA <=> Acetoacetyl-CoA. 2 Acetyl-CoA <=> CoA + Acetoacetyl-CoA (R00238, EC 2.3.1.9). Catalysed by acetyl-CoA C-acetyltransferase: Acat1 (141436127).
Step 2: Acetoacetyl-CoA + Acetyl-CoA => (S)-3-Hydroxy-3-methylglutaryl-CoA. (S)-3-Hydroxy-3-methylglutaryl-CoA + CoA <=> Acetyl-CoA + H2O + Acetoacetyl-CoA (R01978, EC 2.3.3.10). Catalysed by hydroxymethylglutaryl-CoA synthase: Hmg-s (141434825).
Step 3: (S)-3-Hydroxy-3-methylglutaryl-CoA => (R)-Mevalonate. (R)-Mevalonate + CoA + 2 NADP+ <=> (S)-3-Hydroxy-3-methylglutaryl-CoA + 2 NADPH + 2 H+ (R02082, EC 1.1.1.34). Catalysed by hydroxymethylglutaryl-CoA reductase (NADPH): Hmgcr (141443388).
Step 4: (R)-Mevalonate => (R)-5-Phosphomevalonate. ATP + (R)-Mevalonate <=> ADP + (R)-5-Phosphomevalonate (R02245, EC 2.7.1.36). Catalysed by mevalonate kinase: Mk (141430949).
Step 5: (R)-5-Phosphomevalonate => (R)-5-Diphosphomevalonate. ATP + (R)-5-Phosphomevalonate <=> ADP + (R)-5-Diphosphomevalonate (R03245, EC 2.7.4.2). Catalysed by phosphomevalonate kinase: Mpk (141439645).
Step 6: (R)-5-Diphosphomevalonate => Isopentenyl diphosphate. ATP + (R)-5-Diphosphomevalonate <=> ADP + Orthophosphate + Isopentenyl diphosphate + CO2 (R01121, EC 4.1.1.33). Catalysed by diphosphomevalonate decarboxylase: Mvd (141441364).
Step 7: Isopentenyl diphosphate <=> Dimethylallyl diphosphate (R01123, EC 5.3.3.2). Catalysed by isopentenyl-diphosphate Delta-isomerase: Idi (141432586).

## C10-C20 isoprenoid biosynthesis, bacteria (module M00364, partly present)
Step 1: Dimethylallyl diphosphate + Isopentenyl diphosphate => Geranyl diphosphate. Dimethylallyl diphosphate + Isopentenyl diphosphate <=> Diphosphate + Geranyl diphosphate (R01658, EC 2.5.1.1). Catalysed by geranylgeranyl diphosphate synthase, type III: qm (141427293).
Step 2: Geranyl diphosphate + Isopentenyl diphosphate => trans,trans-Farnesyl diphosphate. Geranyl diphosphate + Isopentenyl diphosphate <=> Diphosphate + trans,trans-Farnesyl diphosphate (R02003, EC 2.5.1.10). Catalysed by geranylgeranyl diphosphate synthase, type III: qm.
Step 3: trans,trans-Farnesyl diphosphate + Isopentenyl diphosphate => Geranylgeranyl diphosphate. trans,trans-Farnesyl diphosphate + Isopentenyl diphosphate <=> Diphosphate + Geranylgeranyl diphosphate (R02061, EC 2.5.1.29). Catalysed by geranylgeranyl diphosphate synthase, type III: qm.

## Further reactions
* trans,trans-Farnesyl diphosphate => ditrans,polycis-Polyprenyl diphosphate. trans,trans-Farnesyl diphosphate + n Isopentenyl diphosphate <=> ditrans,polycis-Polyprenyl diphosphate + n Diphosphate (R05556, EC 2.5.1.87). Catalysed by ditrans,polycis-polyprenyl diphosphate synthase: Dhdds (141441422); dehydrodolichyl diphosphate syntase complex subunit NUS1: Tango14 (141436478).
* trans,trans-Farnesyl diphosphate => all-trans-Decaprenyl diphosphate. trans,trans-Farnesyl diphosphate + 7 Isopentenyl diphosphate <=> all-trans-Decaprenyl diphosphate + 7 Diphosphate (R09249, EC 2.5.1.91). Catalysed by decaprenyl-diphosphate synthase subunit 1: qless (141427474).
* trans,trans-Farnesyl diphosphate => S-Farnesyl protein. trans,trans-Farnesyl diphosphate + Protein-cysteine <=> S-Farnesyl protein + Diphosphate (R09844, EC 2.5.1.58). Catalysed by protein farnesyltransferase subunit beta: Fntb (141432602); protein farnesyltransferase/geranylgeranyltransferase type-1 subunit alpha: Fnta (141436191).
* S-Farnesyl protein => Protein C-terminal S-farnesyl-L-cysteine. S-Farnesyl protein + H2O <=> Protein C-terminal S-farnesyl-L-cysteine + Peptide (R09845, EC 3.4.24.84). Catalysed by STE24 endopeptidase: 141436214; intramembrane prenyl-peptidase: Sras (141432576).
* Protein C-terminal S-farnesyl-L-cysteine => Protein C-terminal S-farnesyl-L-cysteine methyl ester. S-Adenosyl-L-methionine + Protein C-terminal S-farnesyl-L-cysteine <=> S-Adenosyl-L-homocysteine + Protein C-terminal S-farnesyl-L-cysteine methyl ester (R04496, EC 2.1.1.100). Catalysed by protein-S-isoprenylcysteine O-methyltransferase: ste14 (141437081).

## Modules complete in this genome
* C5 isoprenoid biosynthesis, mevalonate pathway (M00095)
